Organism: Ricinus communis
Source: CastorbeanCyc enzyme list, placed on PMN pathways by enzyme name (computationally predicted pathway/genome database)

Reaction steps:
1. L-glutamate + H2O + NAD+ => 2-oxoglutarate + ammonium + NADH + H+ (EC 1.4.1.2)
   enzyme: NAD-dependent glutamate dehydrogenase, encoded by 42875.T000001, 29950.T000016, 30147.T000626, 29738.T000004

Genes (4): 42875.T000001, 29950.T000016, 30147.T000626, 29738.T000004

The pathway described above is: L-glutamate degradation I

Identifier: GLUTAMATE-DEG1-PWY
Synonyms: GDH shunt
Pathway class: L-glutamate Degradation
Evidence in the reference record: computational

Summary (from the reference record of this pathway):
Plants have evolved to capture available carbon and nitrogen and to maintain the balance of the two to meet different needs of cells for carbon and nitrogen compounds. The ammonia assimilation cycle, involving glutamine synthetase and glutamate synthase, and the glutamate dehydrogenase shunt (GDH shunt) play important roles in the maintenance of carbon and nitrogen balance. The former stores extra nitrogen in the form of glutamate, the latter returns carbons in the amino acid back to carbon metabolism. Under severe carbon shortage conditions, glutamate is converted to 2-oxoglutarate via the GDH shunt. 2-oxoglutarate then enters the TCA cycle and carbon metabolism. Plants lacking the capability of operating the GDH shunt, such as the glutamate dehydrogenase null mutants, have inhibited growth, especially under stress when carbon metabolism is in intense demand[PMID 8643469]. The GDH shunt is also thought to provide a means in maintaining the internal glutamate concentration which was shown remarkably constant in Arabidopsis leaves. The only enzyme involved in the GDH shunt, glutamate dehydrogenase, is NADH-dependent and is located in the mitochondria.
